EMBL GEMs Salinibacter ruber DSM 13855 DSM 13855 M31: Glutamate metabolism
Organism: Salinibacter ruber DSM 13855 DSM 13855 M31
6 reactions and 7 genes.
The model file names no subsystems; reactions are grouped by the subsystem or pathway that their identifiers have in BiGG, VMH, KEGG or MetaCyc, so a group may be only a fragment of its pathway.

1. Glutaminase, EC 6.3.5.5
   L-Glutamine + H2O → L-Glutamate + Ammonium  (periplasm)
   Genes: YP_445828.1

2. Glutamine synthetase, EC 6.3.1.2
   ATP + L-Glutamate + Ammonium → ADP + L-Glutamine + H+ + Phosphate  (cytosol)
   Genes: YP_444530.1

3. Glutamate synthase (NADPH), EC 1.4.1.13
   2-Oxoglutarate + L-Glutamine + H+ + NADPH → 2 L-Glutamate + NADP+  (cytosol)
   Genes: YP_445295.1 and YP_445296.1

4. Glutamate Decarboxylase, EC 4.1.1.15
   L-Glutamate + H+ → 4-Aminobutanoate + CO2  (cytosol)
   Genes: YP_445356.1

5. Glutamate dehydrogenase  NAD, EC 1.4.1.4
   L-Glutamate + H2O + NAD+ → 2-Oxoglutarate + H+ + NADH + Ammonium  (cytosol)
   Genes: YP_444649.1 or YP_446360.1

6. Glutamate dehydrogenase (NADP), EC 1.4.1.4
   L-Glutamate + H2O + NADP+ ⇌ 2-Oxoglutarate + H+ + NADPH + Ammonium  (cytosol)
   Genes: YP_444649.1

Genes: YP_444530.1, YP_445356.1, YP_444649.1, YP_446360.1, YP_445828.1, YP_445295.1, YP_445296.1